Protoporphyrin-IX biosynthesis in Planotetraspora phitsanulokensis

Class: Porphyrin-containing compound metabolism. Proteins placed by automatic annotation (unreviewed entries).

Sub-pathway: 5-aminolevulinate from L-glutamyl-tRNA(Glu)
Step 1 of 2: glutamyl-tRNA reductase (EC 1.2.1.70). Genes: hemA (Pph01_30160, A0A8J3XIX1)
  (S)-4-amino-5-oxopentanoate + tRNA(Glu) + NADP(+) = L-glutamyl-tRNA(Glu) + NADPH + H(+) [RHEA:12344]
Step 2 of 2: glutamate-1-semialdehyde 2,1-aminomutase (EC 5.4.3.8). Genes: hemL (Pph01_30110, A0A8J3U3P8)
  (S)-4-amino-5-oxopentanoate = 5-aminolevulinate [RHEA:14265]

Sub-pathway: coproporphyrinogen-III from 5-aminolevulinate
Step 1 of 4: porphobilinogen synthase (EC 4.2.1.24). Genes: hemB (Pph01_30130, A0A8J3UFF8)
  2 5-aminolevulinate = porphobilinogen + 2 H2O + H(+) [RHEA:24064]
Step 4 of 4: uroporphyrinogen decarboxylase (EC 4.1.1.37). Genes: hemE_1 (Pph01_33750, A0A8J3U5F3), hemE_2 (Pph01_69450, A0A8J3UBW8)
  uroporphyrinogen III + 4 H(+) = coproporphyrinogen III + 4 CO2 [RHEA:19865]
